Organism: Pseudomonas meliae. Proteins placed by automatic annotation (unreviewed entries).

Sub-pathway: protein N(6)-(lipoyl)lysine from octanoyl-[acyl-carrier-protein]
Step 1 of 2: lipoyl(octanoyl) transferase (EC 2.3.1.181). Genes: lipB (ALO64_03261, A0A0P9U885)
  octanoyl-[ACP] + L-lysyl-[protein] = N(6)-octanoyl-L-lysyl-[protein] + holo-[ACP] + H(+) [RHEA:17665]
Step 2 of 2: lipoyl synthase (EC 2.8.1.8). Genes: lipA (ALO64_05238, A0A0P9WKX1)
  [[Fe-S] cluster scaffold protein carrying a second [4Fe-4S](2+) cluster] + N(6)-octanoyl-L-lysyl-[protein] + 2 oxidized [2Fe-2S]-[ferredoxin] + 2 S-adenosyl-L-methionine + 4 H(+) = [[Fe-S] cluster scaffold protein] + N(6)-[(R)-dihydrolipoyl]-L-lysyl-[protein] + 4 Fe(3+) + 2 hydrogen sulfide + 2 5'-deoxyadenosine + 2 L-methionine + 2 reduced [2Fe-2S]-[ferredoxin] [RHEA:16585]

Pathway: protein lipoylation via endogenous pathway (protein modification) in Pseudomonas meliae.
